transforming growth factor-beta signaling pathway
Mus musculus, Rat Genome Database Pathway Ontology annotations

The transforming growth factor-beta (TGF-beta) signaling pathway regulates numerous cellular processes such as proliferation, differentiation, migration and cell death. The SMAD-dependent pathway represents the core signaling cascade mediated by the TGF-beta superfamily. Mutations in the TGF-beta family are responsible for a number of human diseases.

Identifier: PW:0000206
Parent terms: is a transforming growth factor-beta superfamily mediated signaling pathway
Child terms with annotated genes: transforming growth factor-beta Smad dependent signaling pathway (67); altered transforming growth factor-beta signaling pathway (7)
Evidence codes: ISO sequence orthology

Genes annotated directly (3):
- Cav1 (caveolin 1, caveolae protein): ISO PMID:29069575
- Park7 (Parkinson disease (autosomal recessive, early onset) 7): ISO PMID:29069575
- Tsc2 (TSC complex subunit 2): ISO PMID:15066998

Further genes annotated to more specific terms (66):
- A2m (alpha-2-macroglobulin)
- Arrb2 (arrestin, beta 2)
- Atf3 (activating transcription factor 3)
- Axin1 (axin 1)
- Bambi (BMP and activin membrane-bound inhibitor)
- Camk2a (calcium/calmodulin-dependent protein kinase II alpha)
- Ccn2 (cellular communication network factor 2)
- Creb1 (cAMP responsive element binding protein 1)
- Crebbp (CREB binding protein)
- Ctnnb1 (catenin beta 1)
- Dab2 (disabled 2, mitogen-responsive phosphoprotein)
- Dact2 (dishevelled-binding antagonist of beta-catenin 2)
- Daxx (Fas death domain-associated protein)
- Dcn (decorin)
- Dynlrb1 (dynein light chain roadblock-type 1)
- Eif2a (eukaryotic translation initiation factor 2A)
- Fkbp1a (FK506 binding protein 1a)
- Foxh1 (forkhead box H1)
- Foxo1 (forkhead box O1)
- Foxo3 (forkhead box O3)
- Foxo4 (forkhead box O4)
- Grb2 (growth factor receptor bound protein 2)
- Itch (itchy, E3 ubiquitin protein ligase)
- Map3k7 (mitogen-activated protein kinase kinase kinase 7)
- Nedd4l (neural precursor cell expressed, developmentally down-regulated gene 4-like)
- Ocln (occludin)
- Pard6a (par-6 family cell polarity regulator alpha)
- Pdpk1 (3-phosphoinositide dependent protein kinase 1)
- Pml (promyelocytic leukemia)
- Ppp1ca (protein phosphatase 1 catalytic subunit alpha)
- Ppp1r15a (protein phosphatase 1, regulatory subunit 15A)
- Ppp2ca (protein phosphatase 2 (formerly 2A), catalytic subunit, alpha isoform)
- Ppp2cb (protein phosphatase 2 (formerly 2A), catalytic subunit, beta isoform)
- Ppp2r2a (protein phosphatase 2, regulatory subunit B, alpha)
- Rhoa (ras homolog family member A)
- Rnf111 (ring finger protein 111)
- Rps6kb1 (ribosomal protein S6 kinase B1)
- Runx1 (runt related transcription factor 1)
- Runx2 (runt related transcription factor 2)
- Runx3 (runt related transcription factor 3)
- Shc1 (src homology 2 domain-containing transforming protein C1)
- Skil (SKI-like proto-oncogene)
- Smad2 (SMAD family member 2)
- Smad3 (SMAD family member 3)
- Smad4 (SMAD family member 4)
- Smad7 (SMAD family member 7)
- Smurf1 (SMAD specific E3 ubiquitin protein ligase 1)
- Smurf2 (SMAD specific E3 ubiquitin protein ligase 2)
- Sos1 (SOS Ras/Rac guanine nucleotide exchange factor 1)
- Sptbn1 (spectrin beta, non-erythrocytic 1)
- Strap (serine/threonine kinase receptor associated protein)
- Tab1 (TGF-beta activated kinase 1/MAP3K7 binding protein 1)
- Tab2 (TGF-beta activated kinase 1/MAP3K7 binding protein 2)
- Tgfb1 (transforming growth factor, beta 1)
- Tgfb2 (transforming growth factor, beta 2)
- Tgfb3 (transforming growth factor, beta 3)
- Tgfbr1 (transforming growth factor, beta receptor I)
- Tgfbr2 (transforming growth factor, beta receptor II)
- Tgfbr3 (transforming growth factor, beta receptor III)
- Tgfbrap1 (transforming growth factor, beta receptor associated protein 1)
- Wwp1 (WW domain containing E3 ubiquitin protein ligase 1)
- Xiap (X-linked inhibitor of apoptosis)
- Yap1 (yes-associated protein 1)
- Ywhae (tyrosine 3-monooxygenase/tryptophan 5-monooxygenase activation protein, epsilon polypeptide)
- Zfyve16 (zinc finger, FYVE domain containing 16)
- Zfyve9 (zinc finger, FYVE domain containing 9)
